AMP biosynthesis via de novo pathway in Komagataeibacter sucrofermentans

Class: Purine metabolism. Proteins placed by automatic annotation (unreviewed entries).

Sub-pathway: AMP from IMP
Step 1 of 2: adenylosuccinate synthase (EC 6.3.4.4). Genes: purA (CFR77_01230, A0A318R0L4)
  IMP + L-aspartate + GTP = N(6)-(1,2-dicarboxyethyl)-AMP + GDP + phosphate + 2 H(+) [RHEA:15753]
Step 2 of 2: adenylosuccinate lyase (EC 4.3.2.2). Genes: CFR77_08785 (A0A318QNG7)
  (2S)-2-[5-amino-1-(5-phospho-beta-D-ribosyl)imidazole-4-carboxamido]succinate = 5-amino-1-(5-phospho-beta-D-ribosyl)imidazole-4-carboxamide + fumarate [RHEA:23920]
  N(6)-(1,2-dicarboxyethyl)-AMP = fumarate + AMP [RHEA:16853]
